Organism: Candida tropicalis MYA-3404. Proteins placed by automatic annotation (unreviewed entries).

Sub-pathway: dUMP from dCTP (dUTP route)
Step 2 of 2: dUTP diphosphatase (EC 3.6.1.23). Genes: CTRG_04434 (C5MEE1)
  dUTP + H2O = dUMP + diphosphate + H(+) [RHEA:10248]

Pathway: dUMP biosynthesis (pyrimidine metabolism) in Candida tropicalis MYA-3404.
